XMP biosynthesis via de novo pathway in Inquilinus limosus

Class: Purine metabolism. Proteins placed by automatic annotation (unreviewed entries).

Sub-pathway: XMP from IMP
Step 1 of 1: IMP dehydrogenase (EC 1.1.1.205). Genes: guaB (BWR60_04955, A0A211ZSS6)
  IMP + NAD(+) + H2O = XMP + NADH + H(+) [RHEA:11708]
